A KEGG organism pathway
Organism: Saccharothrix espanaensis (Prokaryotes > Bacteria > Actinomycetota > Saccharothrix)
Derived from the reference map by orthology, which does not show that the pathway is active here.

Interactions and regulation (reference wiring, genes placed by orthology)
- BN6_73460 [MMAB] activates Cob(II)alamin by binding.
- Cobamide coenzyme activates mutB/mutA.
- Cobamide coenzyme binds BN6_73080 [MMAA]/BN6_76950 [MMAA].
- BN6_73080 [MMAA]/BN6_76950 [MMAA] binds mutB/mutA.

Genes
- BN6_73460: hypothetical protein [K00798; EC 2.5.1.17]
- BN6_73080: putative GTPase [K07588; EC 3.6.5.-]
- BN6_76950: putative GTPase [K07588; EC 3.6.5.-]
- mutB (BN6_76960): Methylmalonyl-CoA mutase large subunit [K01847; EC 5.4.99.2]
- mutA (BN6_76970): Methylmalonyl-CoA mutase small subunit [K01847; EC 5.4.99.2]
- metH (BN6_27770): Methionine synthase [K00548; EC 2.1.1.13]

Name of this pathway: Cobalamin transport and metabolism - Saccharothrix espanaensis
KEGG pathway sesp04980
Class: Organismal Systems > Digestive system
